FMN biosynthesis in Soonwooa buanensis

Class: Cofactor biosynthesis. Proteins placed by automatic annotation (unreviewed entries).

Sub-pathway: FMN from riboflavin (ATP route)
Step 1 of 1: riboflavin kinase (EC 2.7.1.26); FAD synthase (EC 2.7.7.2). Genes: SAMN05660477_00171 (A0A1T5CLU2)
  riboflavin + ATP = FMN + ADP + H(+) [RHEA:14357]
  FMN + ATP + H(+) = FAD + diphosphate [RHEA:17237]
